MapMan bin: Multi-process regulation > TOR (Target Of Rapamycin) signalling > TORC complex > phosphatidylinositol kinase component TOR
Species: Selaginella moellendorffii
Database: MapMan bin assignment (PLAZA 5.0)
Identifier: 27.10.1.1
Parent bin: Multi-process regulation > TOR (Target Of Rapamycin) signalling > TORC complex

Genes assigned to this bin (1):
- SMO147G0225
